One subsystem of AGORA2 Flavonifractor plautii ERR1022446, a genome-scale metabolic model of Flavonifractor plautii ERR1022446, version 2.01: 12 reactions and 11 genes.

1. NAD Kinase, EC 2.7.1.23
   ATP + NAD+ => ADP + H+ + NADP+  (cytosol)
   Genes: ERR1022446.contigs.RAST.CDS.3904

2. NAD kinase (dTTP), EC 2.7.1.23
   dTTP + NAD+ => dTDP + H+ + NADP+  (cytosol)
   Genes: ERR1022446.contigs.RAST.CDS.3904

3. Nicotinate-Nucleotide Diphosphorylase (Carboxylating), EC 2.4.2.19
   2 H+ + 5-Phospho-alpha-D-ribose 1-diphosphate + quinolinate(2-) => CO2 + Nicotinate D-ribonucleotide + Diphosphate  (cytosol)
   Genes: ERR1022446.contigs.RAST.CDS.115

4. Nicotinate-Nucleotide Adenylyltransferase, EC 2.7.7.1, 2.7.7.18
   ATP + H+ + Nicotinate D-ribonucleotide => Deamino-NAD+ + Diphosphate  (cytosol)
   Genes: ERR1022446.contigs.RAST.CDS.1957

5. NAD synthase (nh3), EC 6.3.1.5, 6.3.5.1
   ATP + Deamino-NAD+ + Ammonium => AMP + H+ + NAD+ + Diphosphate  (cytosol)
   Genes: ERR1022446.contigs.RAST.CDS.83

6. NAD Synthase (Glutamine-Hydrolysing), EC 6.3.5.1
   ATP + Deamino-NAD+ + L-glutamine + H2O => AMP + L-glutamate + H+ + NAD+ + Diphosphate  (cytosol)
   Genes: ERR1022446.contigs.RAST.CDS.83

7. Nicotinate-nucleotide dimethylbenzimidazole phosphoribosyltransferase, EC 2.4.2.21
   5,6-Dimethylbenzimidazole + Nicotinate D-ribonucleotide => N1-(5-Phospho-alpha-D-ribosyl)-5,6-dimethylbenzimidazole + H+ + Nicotinate  (cytosol)
   Genes: ERR1022446.contigs.RAST.CDS.3270

8. NAPRTase, EC 2.4.2.11
   H+ + Nicotinate + 5-Phospho-alpha-D-ribose 1-diphosphate => Nicotinate D-ribonucleotide + Diphosphate  (cytosol)
   Genes: ERR1022446.contigs.RAST.CDS.923

9. Nicotinate D-Ribonucleotide Phosphohydrolase, EC 3.1.3.-, 3.1.3.5
   H2O + Nicotinate D-ribonucleotide => Nicotinate D-ribonucleoside + phosphate  (cytosol)
   Genes: ERR1022446.contigs.RAST.CDS.2159 or ERR1022446.contigs.RAST.CDS.105

10. nucleotide phosphatase, EC 2.4.2.1
   H+ + Nicotinate + alpha-D-Ribose 1-phosphate <=> Nicotinate D-ribonucleoside + phosphate  (cytosol)
   Genes: ERR1022446.contigs.RAST.CDS.3487 or ERR1022446.contigs.RAST.CDS.1346

11. Purine-Nucleoside Phosphorylase, EC 2.4.2.-, 2.4.2.1
   phosphate + N-Ribosylnicotinamide <=> H+ + Nicotinamide + alpha-D-Ribose 1-phosphate  (cytosol)
   Genes: ERR1022446.contigs.RAST.CDS.3487 or ERR1022446.contigs.RAST.CDS.1346

12. nicotinamidase, EC 3.5.1.19
   H2O + Nicotinamide => Nicotinate + Ammonium  (cytosol)
   Genes: ERR1022446.contigs.RAST.CDS.922

Genes: ERR1022446.contigs.RAST.CDS.3904, ERR1022446.contigs.RAST.CDS.83, ERR1022446.contigs.RAST.CDS.923, ERR1022446.contigs.RAST.CDS.922, ERR1022446.contigs.RAST.CDS.1957, ERR1022446.contigs.RAST.CDS.3270, ERR1022446.contigs.RAST.CDS.115, ERR1022446.contigs.RAST.CDS.3487, ERR1022446.contigs.RAST.CDS.1346, ERR1022446.contigs.RAST.CDS.2159, ERR1022446.contigs.RAST.CDS.105

Subsystem: NAD metabolism